Organism: Solanum lycopersicum
Source: MapMan bin assignment (PLAZA 5.0)

Genes assigned to this bin (1):
- Solyc06g062610.2

MapMan bin: RNA processing > organelle machinery > RNA modification > C-to-U RNA editing > PPR-type RNA editing factor activities > RNA editing factor (CWM1)
Identifier: 16.11.3.3.4.61
Parent bin: RNA processing > organelle machinery > RNA modification > C-to-U RNA editing > PPR-type RNA editing factor activities
